Organism: Rouxiella aceris. Proteins placed by automatic annotation (unreviewed entries).

Other members. Genes: GW590_16545 (A0A848MMD7), nirD (GW590_14925, A0A848MPY7)

Pathway: nitrate reduction (assimilation) (nitrogen metabolism) in Rouxiella aceris.
